Pathway: Base excision repair - Amycolatopsis thermalba
KEGG pathway athm03410
Organism: Amycolatopsis thermalba (Prokaryotes > Bacteria > Actinomycetota > Amycolatopsis)
Derived from the reference map by orthology, which does not show that the pathway is active here.
Only part of this genome's gene assignments is listed here.
Class: Genetic Information Processing > Replication and repair

Genes
* ligA (L1857_10040): DNA ligase (NAD+) [K01972; EC 6.5.1.2]
* polA (L1857_17685): DNA polymerase I [K02335; EC 2.7.7.7]
* L1857_10380: uracil-DNA glycosylase [K03648; EC 3.2.2.27]
* mug (L1857_01595): double-stranded uracil-DNA glycosylase [K03649; EC 3.2.2.28]
* nth (L1857_35305): endonuclease III [K10773; EC 3.2.2.-, 4.2.99.18]
